Formaldehyde degradation in Acidiphilium cryptum JF-5

Class: One-carbon metabolism. Proteins placed by automatic annotation (unreviewed entries).

Sub-pathway: formate from formaldehyde (glutathione route)
Step 1 of 3: S-(hydroxymethyl)glutathione synthase (EC 4.4.1.22). Genes: gfa (Acry_2793, A5G2A2)
  S-(hydroxymethyl)glutathione = glutathione + formaldehyde [RHEA:22488]
